Organism: Dasyornis broadbenti. Proteins placed by automatic annotation (unreviewed entries).

Sub-pathway: N-formimidoyl-L-glutamate from L-histidine
Step 3 of 3: imidazolonepropionase (EC 3.5.2.7). Genes: Amdhd1 (DASBRO_R03049, A0A7K6HNP9)
  4-imidazolone-5-propanoate + H2O = N-formimidoyl-L-glutamate [RHEA:23660]

Not placed at a step:
Other members. Genes: Ftcd (DASBRO_R11868, A0A7K6I591)

Pathway: L-histidine degradation into L-glutamate (amino-acid degradation) in Dasyornis broadbenti.
